# Cytoskeleton organisation > microtubular network > Kinesin microtubule-based motor protein activities > motor protein (Kinesin-12)

Organism: Phyllostachys edulis
Source: MapMan bin assignment (PLAZA 5.0)

Genes assigned to this bin (10):
PH02Gene01186 PH02Gene15837 PH02Gene16553 PH02Gene23920 PH02Gene28048 PH02Gene30825 PH02Gene30904 PH02Gene32293 PH02Gene35762 PH02Gene42752

Identifier: 20.1.3.10
Parent bin: Cytoskeleton organisation > microtubular network > Kinesin microtubule-based motor protein activities
